L-methionine biosynthesis via salvage pathway in Hungatella hathewayi WAL-18680

Class: Amino-acid biosynthesis. Proteins placed by automatic annotation (unreviewed entries).

Sub-pathway: L-methionine from S-methyl-5-thio-alpha-D-ribose 1-phosphate
Step 1 of 6: S-methyl-5-thioribose-1-phosphate isomerase (EC 5.3.1.23). Genes: mtnA (HMPREF9473_04494, G5ILW6)
  5-(methylsulfanyl)-alpha-D-ribose 1-phosphate = 5-(methylsulfanyl)-D-ribulose 1-phosphate [RHEA:19989]

Not placed at a step:
Other members. Genes: HMPREF9473_00224 (G5I9N4)
